Organism: Spirosoma aureum. Proteins placed by automatic annotation (unreviewed entries).

Sub-pathway: UDP-alpha-D-glucuronate from UDP-alpha-D-glucose
Step 1 of 1: UDP-glucose 6-dehydrogenase (EC 1.1.1.22). Genes: G8759_08040 (A0A6G9AJQ9), G8759_29085 (A0A6G9AVH9)
  UDP-alpha-D-glucose + 2 NAD(+) + H2O = UDP-alpha-D-glucuronate + 2 NADH + 3 H(+) [RHEA:23596]

Pathway: UDP-alpha-D-glucuronate biosynthesis (nucleotide-sugar biosynthesis) in Spirosoma aureum.
